MapMan bin: RNA biosynthesis > transcriptional regulation > transcription factor (MADS/AGL)
Species: Lotus japonicus
Database: MapMan bin assignment (PLAZA 5.0)
Identifier: 15.5.14
Parent bin: RNA biosynthesis > transcriptional regulation

Genes assigned to this bin (92):
Lj6g0014377, Lj1g0008794, Lj2g0024634, Lj4g0011484, Lj4g0023759, Lj4g0021882, Lj6g0024616, Lj1g0014634, Lj4g0008409, Lj3g0000804, Lj4g0017653, Lj2g0013276, LjContig00310g0002600, Lj6g0013413, Lj2g0011697, Lj5g0024077, Lj3g0002886, Lj4g0021048, Lj3g0022834, Lj4g0013065, Lj5g0013862, Lj5g0019244, Lj2g0020722, Lj6g0015605, Lj5g0023110,
Lj2g0008119, Lj1g0019614, Lj4g0023178, Lj4g0006124, Lj6g0013579, Lj3g0020109, Lj4g0024546, Lj2g0014435, Lj1g0003732, Lj4g0025943, Lj2g0019383, Lj6g0011242, Lj4g0018608, Lj5g0018268, Lj6g0002018, Lj2g0018661, Lj4g0004882, Lj3g0024351, Lj1g0021593, Lj3g0020488, Lj1g0005828, Lj4g0011636, Lj2g0003202, Lj4g0022839, Lj2g0025010,
Lj5g0014166, Lj4g0007237, Lj3g0003305, Lj4g0011877, Lj3g0009985, Lj6g0006000, Lj1g0020637, Lj4g0025005, Lj2g0023072, Lj4g0006740, Lj5g0023944, Lj6g0001263, Lj1g0009703, Lj5g0007892, Lj1g0022539, Lj4g0021083, LjContig00408g0008293, Lj4g0005185, Lj4g0002938, Lj1g0007017, Lj4g0012176, Lj4g0016263, LjContig00408g0018582, Lj5g0004947, Lj5g0010179,
Lj3g0001475, Lj1g0023377, Lj2g0007167, Lj4g0007316, Lj4g0015035, Lj3g0025851, Lj6g0006298, Lj5g0018980, Lj4g0012393, Lj1g0009507, Lj1g0015182, Lj5g0014542, Lj6g0013084, Lj6g0014768, Lj6g0016185, Lj1g0009381, Lj1g0011813
